Organism: Oryza sativa Kitaake
Source: MapMan bin assignment (PLAZA 5.0)

Genes assigned to this bin (9):
OsKitaake01g321500, OsKitaake03g150700, OsKitaake03g213200, OsKitaake03g230000, OsKitaake05g231100, OsKitaake07g156700, OsKitaake07g281300, OsKitaake09g176400, OsKitaake11g075400

MapMan bin: Protein homeostasis > proteolysis > serine-type peptidase activities > S16-class protease (LON)
Identifier: 19.4.2.4
Parent bin: Protein homeostasis > proteolysis > serine-type peptidase activities
